A KEGG organism pathway
Organism: Neodiprion virginianus (Eukaryotes > Animals > Insects > Hymenoptera)
Genes are placed on KEGG's reference pathway by orthology. The organism may not use every step.
Only part of this genome's gene assignments is listed here.

Reaction sequence 1
1) ADP => dADP. dADP + Thioredoxin disulfide + H2O <=> Thioredoxin + ADP (R02017, EC 1.17.4.1). Catalysed by ribonucleoside-diphosphate reductase subunit M1: RnrL (124300519); ribonucleoside-diphosphate reductase subunit M2: RnrS (124304719).
2) dADP <=> dATP. ATP + dADP <=> ADP + dATP (R01137, EC 2.7.4.6). Catalysed by nucleoside-diphosphate kinase: awd (124298204), nmdyn-D7 (124300864), 124303270.
3) New starting compound: GDP => dGDP. dGDP + Thioredoxin disulfide + H2O <=> GDP + Thioredoxin (R02019, EC 1.17.4.1). Catalysed by ribonucleoside-diphosphate reductase subunit M1: RnrL; ribonucleoside-diphosphate reductase subunit M2: RnrS.
4) dGDP <=> dGTP. ATP + dGDP <=> ADP + dGTP (R01857, EC 2.7.4.6). Catalysed by nucleoside-diphosphate kinase: awd, nmdyn-D7, 124303270.
5) New starting compound: CDP => dCDP. dCDP + Thioredoxin disulfide + H2O <=> Thioredoxin + CDP (R02024, EC 1.17.4.1). Catalysed by ribonucleoside-diphosphate reductase subunit M1: RnrL; ribonucleoside-diphosphate reductase subunit M2: RnrS.
6) dCDP => dCTP. ATP + dCDP <=> ADP + dCTP (R02326, EC 2.7.4.6). Catalysed by nucleoside-diphosphate kinase: awd, nmdyn-D7, 124303270.
7) New starting compound: UDP => dUDP. dUDP + Thioredoxin disulfide + H2O <=> Thioredoxin + UDP (R02018, EC 1.17.4.1). Catalysed by ribonucleoside-diphosphate reductase subunit M1: RnrL; ribonucleoside-diphosphate reductase subunit M2: RnrS.
8) dUDP => dUTP. ATP + dUDP <=> ADP + dUTP (R02331, EC 2.7.4.6). Catalysed by nucleoside-diphosphate kinase: awd, nmdyn-D7, 124303270.

Reaction sequence 2 (genes listed for only part of it)
1) 5-Phospho-alpha-D-ribose 1-diphosphate + L-Glutamine => 5-Phosphoribosylamine. 5-Phosphoribosylamine + Diphosphate + L-Glutamate <=> L-Glutamine + 5-Phospho-alpha-D-ribose 1-diphosphate + H2O (R01072, EC 2.4.2.14). Catalysed by amidophosphoribosyltransferase: 124300372.
2) 5-Phosphoribosylamine => 5'-Phosphoribosylglycinamide. ATP + 5-Phosphoribosylamine + Glycine <=> ADP + Orthophosphate + 5'-Phosphoribosylglycinamide (R04144, EC 6.3.4.13). Catalysed by phosphoribosylamine--glycine ligase / phosphoribosylglycinamide formyltransferase / phosphoribosylformylglycinamidine cyclo-ligase: Gart (124305194).
3) 5'-Phosphoribosylglycinamide => 5'-Phosphoribosyl-N-formylglycinamide. 10-Formyltetrahydrofolate + 5'-Phosphoribosylglycinamide <=> Tetrahydrofolate + 5'-Phosphoribosyl-N-formylglycinamide (R04325, EC 2.1.2.2). Catalysed by phosphoribosylamine--glycine ligase / phosphoribosylglycinamide formyltransferase / phosphoribosylformylglycinamidine cyclo-ligase: Gart.
4) 5'-Phosphoribosyl-N-formylglycinamide => 2-(Formamido)-N1-(5'-phosphoribosyl)acetamidine. ATP + 5'-Phosphoribosyl-N-formylglycinamide + L-Glutamine + H2O <=> ADP + Orthophosphate + 2-(Formamido)-N1-(5'-phosphoribosyl)acetamidine + L-Glutamate (R04463, EC 6.3.5.3). Catalysed by phosphoribosylformylglycinamidine synthase: Pfas (124308240).
5) 2-(Formamido)-N1-(5'-phosphoribosyl)acetamidine => Aminoimidazole ribotide. ATP + 2-(Formamido)-N1-(5'-phosphoribosyl)acetamidine <=> ADP + Orthophosphate + Aminoimidazole ribotide (R04208, EC 6.3.3.1). Catalysed by phosphoribosylamine--glycine ligase / phosphoribosylglycinamide formyltransferase / phosphoribosylformylglycinamidine cyclo-ligase: Gart.
6) Aminoimidazole ribotide => 5-Carboxyamino-1-(5-phospho-D-ribosyl)imidazole. Reaction R07404.
7) 5-Carboxyamino-1-(5-phospho-D-ribosyl)imidazole <=> 1-(5-Phospho-D-ribosyl)-5-amino-4-imidazolecarboxylate. Reaction R07405.
  Alternative to steps 6-7: Aminoimidazole ribotide <=> 1-(5-Phospho-D-ribosyl)-5-amino-4-imidazolecarboxylate. 1-(5-Phospho-D-ribosyl)-5-amino-4-imidazolecarboxylate <=> Aminoimidazole ribotide + CO2 (R04209, EC 4.1.1.21). Catalysed by phosphoribosylaminoimidazole carboxylase / phosphoribosylaminoimidazole-succinocarboxamide synthase: Paics (124300374).
8) 1-(5-Phospho-D-ribosyl)-5-amino-4-imidazolecarboxylate <=> 1-(5'-Phosphoribosyl)-5-amino-4-(N-succinocarboxamide)-imidazole. ATP + 1-(5-Phospho-D-ribosyl)-5-amino-4-imidazolecarboxylate + L-Aspartate <=> ADP + Orthophosphate + 1-(5'-Phosphoribosyl)-5-amino-4-(N-succinocarboxamide)-imidazole (R04591, EC 6.3.2.6). Catalysed by phosphoribosylaminoimidazole carboxylase / phosphoribosylaminoimidazole-succinocarboxamide synthase: Paics.
9) 1-(5'-Phosphoribosyl)-5-amino-4-(N-succinocarboxamide)-imidazole <=> 1-(5'-Phosphoribosyl)-5-amino-4-imidazolecarboxamide. Reaction R04559.
10) 1-(5'-Phosphoribosyl)-5-amino-4-imidazolecarboxamide => 1-(5'-Phosphoribosyl)-5-formamido-4-imidazolecarboxamide. 10-Formyltetrahydrofolate + 1-(5'-Phosphoribosyl)-5-amino-4-imidazolecarboxamide <=> Tetrahydrofolate + 1-(5'-Phosphoribosyl)-5-formamido-4-imidazolecarboxamide (R04560, EC 2.1.2.3). Catalysed by phosphoribosylaminoimidazolecarboxamide formyltransferase / IMP cyclohydrolase: 124300198.
11) 1-(5'-Phosphoribosyl)-5-formamido-4-imidazolecarboxamide <=> IMP. IMP + H2O <=> 1-(5'-Phosphoribosyl)-5-formamido-4-imidazolecarboxamide (R01127, EC 3.5.4.10). Catalysed by phosphoribosylaminoimidazolecarboxamide formyltransferase / IMP cyclohydrolase: 124300198.

Reaction sequence 3 (genes listed for only part of it)
1) AMP => IMP. AMP + H2O <=> IMP + Ammonia (R00181, EC 3.5.4.6). Catalysed by AMP deaminase: AMPdeam (124309178).
2) IMP => Inosine. IMP + H2O <=> Inosine + Orthophosphate (R01126, EC 3.1.3.5). Catalysed by 5'-nucleotidase: Nt5b (124301584); 5'-nucleotidase: 124307201.
3) From the substrate of step 1: AMP => Adenosine. AMP + H2O <=> Adenosine + Orthophosphate (R00183, EC 3.1.3.5). Catalysed by 5'-nucleotidase: Nt5b; 5'-nucleotidase: 124307201.
4) Adenosine => Inosine. Adenosine + H2O <=> Inosine + Ammonia (R01560, EC 3.5.4.4). Catalysed by adenosine deaminase CECR1: 124305114, 124305115.
5) Inosine <=> Hypoxanthine. Inosine + Orthophosphate <=> Hypoxanthine + alpha-D-Ribose 1-phosphate (R01863, EC 2.4.2.1). Catalysed by purine-nucleoside phosphorylase: 124302940.
6) Hypoxanthine => Xanthine. Reaction R01768 or R01769.
7) Xanthine => Urate. Reaction R02103 or R02107.

Reaction sequence 4 (genes listed for only part of it)
1) IMP => N6-(1,2-Dicarboxyethyl)-AMP. GTP + IMP + L-Aspartate <=> GDP + Orthophosphate + N6-(1,2-Dicarboxyethyl)-AMP (R01135, EC 6.3.4.4). Catalysed by adenylosuccinate synthase: Adss (124302702).
2) N6-(1,2-Dicarboxyethyl)-AMP => AMP. Reaction R01083.
3) AMP <=> ADP. ATP + AMP <=> 2 ADP (R00127, EC 2.7.4.3). Catalysed by adenylate kinase: Ak6 (124309629). Alternatively: Nucleoside triphosphate + AMP <=> NDP + ADP (R00333, EC 2.7.4.10). Catalysed by nucleoside-triphosphate--adenylate kinase: Ak3 (124306473).
4) ADP <=> ATP. ATP + NDP <=> ADP + Nucleoside triphosphate (R00331, EC 2.7.4.6). Catalysed by nucleoside-diphosphate kinase: awd, nmdyn-D7, 124303270.

Reaction sequence 5 (genes listed for only part of it)
1) IMP => Xanthosine 5'-phosphate. Reaction R01130.
2) Xanthosine 5'-phosphate => GMP. ATP + Xanthosine 5'-phosphate + Ammonia <=> AMP + Diphosphate + GMP (R01230, EC 6.3.5.2). Catalysed by GMP synthase (glutamine-hydrolysing): bur (124310093). Alternatively: ATP + Xanthosine 5'-phosphate + L-Glutamine + H2O <=> AMP + Diphosphate + GMP + L-Glutamate (R01231, EC 6.3.5.2). Catalysed by GMP synthase (glutamine-hydrolysing): bur.
3) GMP <=> GDP. ATP + GMP <=> ADP + GDP (R00332, EC 2.7.4.8). Catalysed by guanylate kinase: 124306107.
4) GDP <=> GTP. ATP + GDP <=> ADP + GTP (R00330, EC 2.7.4.6). Catalysed by nucleoside-diphosphate kinase: awd, nmdyn-D7, 124303270.

Reaction sequence 6 (genes listed for only part of it)
1) Xanthine => Urate. Reaction R02103 or R02107.
2) Urate => 5-Hydroxyisourate. Urate + Oxygen + H2O <=> 5-Hydroxyisourate + Hydrogen peroxide (R02106, EC 1.7.3.3). Catalysed by urate oxidase: 124297391.
3) 5-Hydroxyisourate => 5-Hydroxy-2-oxo-4-ureido-2,5-dihydro-1H-imidazole-5-carboxylate. Reaction R06601.
4) 5-Hydroxy-2-oxo-4-ureido-2,5-dihydro-1H-imidazole-5-carboxylate => (S)-Allantoin. 5-Hydroxy-2-oxo-4-ureido-2,5-dihydro-1H-imidazole-5-carboxylate <=> (S)-Allantoin + CO2 (R06604, EC 4.1.1.97). Catalysed by 2-oxo-4-hydroxy-4-carboxy-5-ureidoimidazoline decarboxylase: 124307882.
5) (S)-Allantoin <=> Allantoate. (S)-Allantoin + H2O <=> Allantoate (R02425, EC 3.5.2.5). Catalysed by allantoinase: 124305201.
6) Allantoate <=> Urea. Allantoate + H2O <=> (S)-Ureidoglycolate + Urea (R02422, EC 3.5.3.4). Catalysed by allantoicase: 124300176.

Reaction sequence 7 (genes listed for only part of it)
1) GMP => Guanosine. GMP + H2O <=> Guanosine + Orthophosphate (R01227, EC 3.1.3.5). Catalysed by 5'-nucleotidase: Nt5b; 5'-nucleotidase: 124307201.
2) Guanosine <=> Guanine. Guanosine + Orthophosphate <=> Guanine + alpha-D-Ribose 1-phosphate (R02147, EC 2.4.2.1). Catalysed by purine-nucleoside phosphorylase: 124302940.
3) Guanine => Xanthine. Guanine + H2O <=> Xanthine + Ammonia (R01676, EC 3.5.4.3). Catalysed by guanine deaminase: DhpD (124305356).
4) Xanthine => Urate. Reaction R02103 or R02107.

Further reactions
  D-Ribose 5-phosphate => 5-Phospho-alpha-D-ribose 1-diphosphate. ATP + D-Ribose 5-phosphate <=> AMP + 5-Phospho-alpha-D-ribose 1-diphosphate (R01049, EC 2.7.6.1). Catalysed by ribose-phosphate pyrophosphokinase: Prps (124297935).
  1-(5'-Phosphoribosyl)-5-amino-4-imidazolecarboxamide <=> 5-Amino-4-imidazolecarboxyamide. 1-(5'-Phosphoribosyl)-5-amino-4-imidazolecarboxamide + Diphosphate <=> 5-Amino-4-imidazolecarboxyamide + 5-Phospho-alpha-D-ribose 1-diphosphate (R04378, EC 2.4.2.7). Catalysed by adenine phosphoribosyltransferase: Aprt (124304475).
  Adenine <=> Deoxyadenosine. Deoxyadenosine + Orthophosphate <=> Adenine + 2-Deoxy-D-ribose 1-phosphate (R02557, EC 2.4.2.1). Catalysed by purine-nucleoside phosphorylase: 124302940.
  Deoxyadenosine => dAMP. ATP + Deoxyadenosine <=> ADP + dAMP (R02089, EC 2.7.1.145). Catalysed by deoxynucleoside kinase: dnk (124300585).
  dAMP <=> dADP. ATP + dAMP <=> ADP + dADP (R01547, EC 2.7.4.3). Catalysed by adenylate kinase: Ak6.
  dAMP <=> Deoxyadenosine. dAMP + H2O <=> Deoxyadenosine + Orthophosphate (R02088, EC 3.1.3.5, 3.1.3.89). Catalysed by 5'-nucleotidase: Nt5b; 5'-deoxynucleotidase: 124304163; 5'-nucleotidase: 124307201.
  Deoxyadenosine => Deoxyinosine. Deoxyadenosine + H2O <=> Deoxyinosine + Ammonia (R02556, EC 3.5.4.4). Catalysed by adenosine deaminase CECR1: 124305114, 124305115.
  Deoxyinosine <=> Hypoxanthine. Deoxyinosine + Orthophosphate <=> Hypoxanthine + 2-Deoxy-D-ribose 1-phosphate (R02748, EC 2.4.2.1). Catalysed by purine-nucleoside phosphorylase: 124302940.
  AMP <=> Adenine. AMP + Diphosphate <=> Adenine + 5-Phospho-alpha-D-ribose 1-diphosphate (R00190, EC 2.4.2.7). Catalysed by adenine phosphoribosyltransferase: Aprt.
  Adenosine <=> AMP. ATP + Adenosine <=> ADP + AMP (R00185, EC 2.7.1.20). Catalysed by adenosine kinase: 124307012.
  Adenosine <=> Adenine. Adenosine + Orthophosphate <=> Adenine + alpha-D-Ribose 1-phosphate (R01561, EC 2.4.2.1). Catalysed by purine-nucleoside phosphorylase: 124302940.
  Xanthosine 5'-phosphate => Xanthosine. Xanthosine 5'-phosphate + H2O <=> Xanthosine + Orthophosphate (R02719, EC 3.1.3.5). Catalysed by 5'-nucleotidase: Nt5b; 5'-nucleotidase: 124307201.
  Xanthosine <=> Xanthine. Xanthosine + Orthophosphate <=> Xanthine + alpha-D-Ribose 1-phosphate (R02297, EC 2.4.2.1). Catalysed by purine-nucleoside phosphorylase: 124302940.
  P1,P4-Bis(5'-adenosyl)tetraphosphate => ATP. P1,P4-Bis(5'-adenosyl)tetraphosphate + H2O <=> ATP + AMP (R00184, EC 3.6.1.17). Catalysed by bis(5'-nucleosidyl)-tetraphosphatase: Apf (124301384).
  ATP => 3',5'-Cyclic AMP. ATP <=> 3',5'-Cyclic AMP + Diphosphate (R00089, EC 4.6.1.1). Catalysed by adenylate cyclase: ACXD (124298657); adenylate cyclase 3: Ac3 (124305489); adenylate cyclase 5: 124301809.
  3',5'-Cyclic AMP => AMP. 3',5'-Cyclic AMP + H2O <=> AMP (R00191, EC 3.1.4.17, 3.1.4.53). Catalysed by cAMP-specific phosphodiesterase 4: dnc (124303627); dual 3',5'-cyclic-AMP and -GMP phosphodiesterase 11: 124310358; calcium/calmodulin-dependent 3',5'-cyclic nucleotide phosphodiesterase: 124299809; cGMP-dependent 3',5'-cyclic phosphodiesterase: 124301591; high affinity cAMP-specific and IBMX-insensitive 3',5'-cyclic phosphodiesterase 8: Pde8 (124301373).
  GMP => IMP. IMP + Ammonia + NADP+ <=> GMP + NADPH + H+ (R01134, EC 1.7.1.7). Catalysed by GMP reductase: 124298943.
  GDP => GMP. GDP + H2O <=> GMP + Orthophosphate (R00328, EC 3.6.1.6). Catalysed by ectonucleoside triphosphate diphosphohydrolase 5/6: 124307096; soluble calcium-activated nucleotidase 1: 124308408.
  dGTP => dGMP. dGTP + H2O <=> dGMP + Diphosphate (R01855, EC 3.6.1.-). Catalysed by XTP/dITP diphosphohydrolase: 124299183.
  dGMP <=> Deoxyguanosine. dGMP + H2O <=> Deoxyguanosine + Orthophosphate (R01968, EC 3.1.3.5, 3.1.3.89). Catalysed by 5'-nucleotidase: Nt5b; 5'-deoxynucleotidase: 124304163; 5'-nucleotidase: 124307201.
  Deoxyguanosine <=> dGMP. ATP + Deoxyguanosine <=> ADP + dGMP (R01967, EC 2.7.1.145). Catalysed by deoxynucleoside kinase: dnk.
  dGMP <=> dGDP. ATP + dGMP <=> ADP + dGDP (R02090, EC 2.7.4.8). Catalysed by guanylate kinase: 124306107.
  dZMP => dZDP. dZMP + ATP <=> dZDP + ADP (R12852, EC 2.7.4.8). Catalysed by guanylate kinase: 124306107.
  dZDP => dZTP. dZDP + ATP <=> dZTP + ADP (R12853, EC 2.7.4.6). Catalysed by nucleoside-diphosphate kinase: awd, nmdyn-D7, 124303270.
  Deoxyguanosine <=> Guanine. Deoxyguanosine + Orthophosphate <=> Guanine + 2-Deoxy-D-ribose 1-phosphate (R01969, EC 2.4.2.1). Catalysed by purine-nucleoside phosphorylase: 124302940.
  Guanosine 3'-diphosphate 5'-triphosphate <=> Guanosine 3',5'-bis(diphosphate). Guanosine 3'-diphosphate 5'-triphosphate + H2O <=> Guanosine 3',5'-bis(diphosphate) + Orthophosphate (R03409, EC 3.6.1.11). Catalysed by exopolyphosphatase: pn (124297869).
  GTP => 3',5'-Cyclic GMP. GTP <=> 3',5'-Cyclic GMP + Diphosphate (R00434, EC 4.6.1.1, 4.6.1.2). Catalysed by adenylate cyclase: ACXD; guanylate cyclase, other: 124296965, Gyc32E (124297142), Gyc88E (124307649); adenylate cyclase 3: Ac3; adenylate cyclase 5: 124301809; guanylate cyclase soluble subunit alpha: Gycalpha99B (124307188); guanylate cyclase 2F: 124305144; atrial natriuretic peptide receptor 1: 124296672, 124307837.
  3',5'-Cyclic GMP => GMP. 3',5'-Cyclic GMP + H2O <=> GMP (R01234, EC 3.1.4.17, 3.1.4.35). Catalysed by dual 3',5'-cyclic-AMP and -GMP phosphodiesterase 11: 124310358; calcium/calmodulin-dependent 3',5'-cyclic nucleotide phosphodiesterase: 124299809; retinal rod rhodopsin-sensitive cGMP 3',5'-cyclic phosphodiesterase subunit delta: PrBP (124303926); cGMP-specific 3',5'-cyclic phosphodiesterase, invertebrate: Pde6 (124309613); cGMP-dependent 3',5'-cyclic phosphodiesterase: 124301591.
  GTP => P1,P4-Bis(5'-guanosyl) tetraphosphate. P1,P4-Bis(5'-guanosyl) tetraphosphate + H2O <=> GTP + GMP (R01232, EC 3.6.1.17). Catalysed by bis(5'-nucleosidyl)-tetraphosphatase: Apf.
  IDP <=> ITP. ATP + IDP <=> ADP + ITP (R00722, EC 2.7.4.6). Catalysed by nucleoside-diphosphate kinase: awd, nmdyn-D7, 124303270.
  ITP => IMP. ITP + H2O <=> IMP + Diphosphate (R00720, EC 3.6.1.66). Catalysed by XTP/dITP diphosphohydrolase: 124299183.
  IDP => IMP. IDP + H2O <=> IMP + Orthophosphate (R00961, EC 3.6.1.6). Catalysed by ectonucleoside triphosphate diphosphohydrolase 5/6: 124307096; soluble calcium-activated nucleotidase 1: 124308408.
  ADP-ribose => D-Ribose 5-phosphate. ADP-ribose + H2O <=> AMP + D-Ribose 5-phosphate (R01054, EC 3.6.1.13). Catalysed by ADP-ribose diphosphatase: 124299844.
  alpha-D-Ribose 1-phosphate <=> D-Ribose 5-phosphate (R01057, EC 5.4.2.2, 5.4.2.7). Catalysed by phosphoglucomutase: Pgm1 (124310204); phosphoglucomutase / phosphopentomutase: Pgm2a (124300067).
  P1,P4-Bis(5'-xanthosyl) tetraphosphate => XTP. P1,P4-Bis(5'-xanthosyl) tetraphosphate + H2O <=> XTP + Xanthosine 5'-phosphate (R02805, EC 3.6.1.17). Catalysed by bis(5'-nucleosidyl)-tetraphosphatase: Apf.
  XTP => Xanthosine 5'-phosphate. XTP + H2O <=> Xanthosine 5'-phosphate + Diphosphate (R02720, EC 3.6.1.66). Catalysed by XTP/dITP diphosphohydrolase: 124299183.
  dIDP <=> dITP. ATP + dIDP <=> ADP + dITP (R03530, EC 2.7.4.6). Catalysed by nucleoside-diphosphate kinase: awd, nmdyn-D7, 124303270.
  dITP => 2'-Deoxyinosine 5'-phosphate. dITP + H2O <=> 2'-Deoxyinosine 5'-phosphate + Diphosphate (R03531, EC 3.6.1.66). Catalysed by XTP/dITP diphosphohydrolase: 124299183.
  Sulfate => Adenylyl sulfate. ATP + Sulfate <=> Diphosphate + Adenylyl sulfate (R00529, EC 2.7.7.4). Catalysed by 3'-phosphoadenosine 5'-phosphosulfate synthase: Papss (124308516).
  Adenylyl sulfate => 3'-Phosphoadenylyl sulfate. ATP + Adenylyl sulfate <=> ADP + 3'-Phosphoadenylyl sulfate (R00509, EC 2.7.1.25). Catalysed by 3'-phosphoadenosine 5'-phosphosulfate synthase: Papss.

Name of this pathway: Purine metabolism - Neodiprion virginianus
KEGG pathway nvg00230
Class: Metabolism > Nucleotide metabolism

Modules complete in this genome
  Deoxyribonucleotide biosynthesis, ADP/GDP/CDP/UDP => dATP/dGTP/dCTP/dUTP (M00053)
  PRPP biosynthesis, ribose-5P => PRPP (M00005)
